A KEGG organism pathway
Organism: Mycoplasma suis Illinois (Prokaryotes > Bacteria > Mycoplasmatota > Mycoplasma)
Derived from the reference map by orthology, which does not show that the pathway is active here.
Only part of this genome's gene assignments is listed here.

Reactions
  D-Glucose 6-phosphate <=> D-Fructose 6-phosphate (R00771, EC 5.3.1.9). Catalysed by glucose-6-phosphate isomerase: pgiB (MSU_0013).
  alpha,alpha-Trehalose => alpha,alpha'-Trehalose 6-phosphate. alpha,alpha-Trehalose + Protein N(pi)-phospho-L-histidine <=> alpha,alpha'-Trehalose 6-phosphate + Protein histidine (R02780, EC 2.7.1.201). Catalysed by sugar PTS system EIIA component: MSU_0011.
  Maltose => Maltose 6'-phosphate. Protein N(pi)-phospho-L-histidine + Maltose <=> Protein histidine + Maltose 6'-phosphate (R04111, EC 2.7.1.208). Catalysed by sugar PTS system EIIA component: MSU_0011.

This pathway is Starch and sucrose metabolism - Mycoplasma suis Illinois.
KEGG pathway mss00500
Class: Metabolism > Carbohydrate metabolism
